L-proline degradation into L-glutamate in Pseudothioclava arenosa

Class: Amino-acid degradation. Proteins placed by automatic annotation (unreviewed entries).

Sub-pathway: L-glutamate from L-proline
Step 2 of 2: L-glutamate gamma-semialdehyde dehydrogenase (EC 1.2.1.88); proline dehydrogenase (EC 1.5.5.2). Genes: CLN94_06460 (A0A2A4CQ63)
  L-glutamate 5-semialdehyde + NAD(+) + H2O = L-glutamate + NADH + 2 H(+) [RHEA:30235]
  L-proline + a quinone = (S)-1-pyrroline-5-carboxylate + a quinol + H(+) [RHEA:23784]
